# Phototransduction - fly - Tenebrio molitor (yellow mealworm)
KEGG pathway tmol04745
Organism: Tenebrio molitor (yellow mealworm) (Eukaryotes > Animals > Insects > Coleoptera)
Genes are placed on KEGG's reference pathway by orthology. The organism may not use every step.
Only part of this genome's gene assignments is listed here.
Class: Organismal Systems > Sensory system

[Interactions and regulation (reference wiring, genes placed by orthology)]
  Trpgamma/138133465 [TRPC4] binds 138123069 [INAD].
  138123069 [INAD] binds 138138097 [CALM].
  138138097 [CALM] binds ninaC.
  ninaC binds 138132461 [ACTB_G1]/138138689 [ACTB_G1]/138138694 [ACTB_G1].
  norpA/Plc21C binds 138123069 [INAD].
  138128913 [PRKCA] binds 138123069 [INAD].
  Ggamma30A/138135877 [GNAQ] activates norpA/Plc21C.
  norpA/Plc21C activates Diacylglycerol and D-myo-Inositol 1,4,5-trisphosphate.
  Diacylglycerol activates 138128913 [PRKCA].
  138128913 [PRKCA] activates Trpgamma/138133465 [TRPC4] by phosphorylation.
  D-myo-Inositol 1,4,5-trisphosphate activates Itpr.
  Arachidonate activates Trpgamma/138133465 [TRPC4].
  Calcium cation activates 138128913 [PRKCA].
  Calcium cation binds 138138097 [CALM].
  Calcium cation acts indirectly on Trpgamma/138133465 [TRPC4].

[Genes]
  Gprk1 (138138363): beta-adrenergic-receptor kinase [K00910; EC 2.7.11.15]
  138138097: calmodulin-like isoform X1 [K02183]
  138128913: classical protein kinase C alpha type [K02677; EC 2.7.11.13]
  CaMKII (138136416): calcium/calmodulin-dependent protein kinase (CaM kinase) II [K04515; EC 2.7.11.17]
  Ggamma30A (138139471): guanine nucleotide-binding protein G(I)/G(S)/G(O) subunit gamma-13 [K04547]
  138135877: guanine nucleotide-binding protein G(q) subunit alpha [K04634]
  Itpr (138139608): inositol 1,4,5-triphosphate receptor type 1 [K04958]
  Trpgamma (138133366): transient receptor potential cation channel subfamily C member 4 [K04967]
  138133465: transient receptor potential cation channel subfamily C member 4 [K04967]
  138132461: actin, muscle [K05692]
  138138689: actin-5C [K05692]
  138138694: actin-like [K05692]
  norpA (138132944): phosphatidylinositol phospholipase C, beta [K05858; EC 3.1.4.11]
  Plc21C (138133365): phosphatidylinositol phospholipase C, beta [K05858; EC 3.1.4.11]
  ninaC (138130710): myosin III [K08834; EC 2.7.11.1]
  138123069: inactivation no afterpotential D protein [K13804]
  138126323: sn1-specific diacylglycerol lipase [K13806; EC 3.1.1.116]
  inaE (138128845): sn1-specific diacylglycerol lipase [K13806; EC 3.1.1.116]
  rdgC (138132860): serine/threonine-protein phosphatase with EF-hands [K13807; EC 3.1.3.16]
